Gluconeogenesis in Pseudocercospora fijiensis CIRAD86

Class: Carbohydrate biosynthesis. Proteins placed by automatic annotation (unreviewed entries).

Member: triose-phosphate isomerase (EC 5.3.1.1). Genes: MYCFIDRAFT_52839 (M2Z7G1), MYCFIDRAFT_37568 (M2ZL22)
  D-glyceraldehyde 3-phosphate = dihydroxyacetone phosphate [RHEA:18585]
Member: phosphoenolpyruvate carboxykinase (ATP) (EC 4.1.1.49). Genes: MYCFIDRAFT_210120 (N1QCL8)
  oxaloacetate + ATP = phosphoenolpyruvate + ADP + CO2 [RHEA:18617]
Member: pyruvate carboxylase (EC 6.4.1.1). Genes: MYCFIDRAFT_87876 (M3AR28)
  hydrogencarbonate + pyruvate + ATP = oxaloacetate + ADP + phosphate + H(+) [RHEA:20844]
